# Secondary metabolism > terpenoids > terpene biosynthesis > isopentenyl phosphate kinase

Organism: Oryza sativa Kitaake
Source: MapMan bin assignment (PLAZA 5.0)

Genes assigned to this bin (1):
- OsKitaake01g336700

Identifier: 9.1.4.1
Parent bin: Secondary metabolism > terpenoids > terpene biosynthesis
